Organism: Pseudarthrobacter enclensis. Proteins placed by automatic annotation (unreviewed entries).

Member: glycine hydroxymethyltransferase (EC 2.1.2.1). Genes: glyA (AS031_19020, A0A0V8I3J4), glyA (AS031_13215, A0A0V8IJJ2), glyA (AS031_09830, A0A0V8IQC3)
  (6R)-5,10-methylene-5,6,7,8-tetrahydrofolate + glycine + H2O = (6S)-5,6,7,8-tetrahydrofolate + L-serine [RHEA:15481]
Member: methylenetetrahydrofolate reductase (NADH) (EC 1.5.1.54); methylenetetrahydrofolate reductase [NAD(P)H] (EC 1.5.1.20). Genes: AS031_18255 (A0A0V8I6L5), AS031_07635 (A0A0V8ITN2)
  (6S)-5-methyl-5,6,7,8-tetrahydrofolate + NAD(+) = (6R)-5,10-methylene-5,6,7,8-tetrahydrofolate + NADH + H(+) [RHEA:19821]
Member: formate--tetrahydrofolate ligase (EC 6.3.4.3). Genes: fhs (AS031_02635, A0A0V8IVX0)
  (6S)-5,6,7,8-tetrahydrofolate + formate + ATP = (6R)-10-formyltetrahydrofolate + ADP + phosphate [RHEA:20221]
Member: methylenetetrahydrofolate dehydrogenase (NADP(+)) (EC 1.5.1.5); methenyltetrahydrofolate cyclohydrolase (EC 3.5.4.9). Genes: folD (AS031_13220, A0A0V8IJH9)
  (6R)-5,10-methylene-5,6,7,8-tetrahydrofolate + NADP(+) = (6R)-5,10-methenyltetrahydrofolate + NADPH [RHEA:22812]
  (6R)-5,10-methenyltetrahydrofolate + H2O = (6R)-10-formyltetrahydrofolate + H(+) [RHEA:23700]
Member: methenyltetrahydrofolate cyclohydrolase (EC 3.5.4.9); methylenetetrahydrofolate dehydrogenase (NADP(+)) (EC 1.5.1.5). Genes: folD (AS031_09150, A0A0V8IPU3)
  (6R)-5,10-methenyltetrahydrofolate + H2O = (6R)-10-formyltetrahydrofolate + H(+) [RHEA:23700]
  (6R)-5,10-methylene-5,6,7,8-tetrahydrofolate + NADP(+) = (6R)-5,10-methenyltetrahydrofolate + NADPH [RHEA:22812]

Pathway: tetrahydrofolate interconversion (one-carbon metabolism) in Pseudarthrobacter enclensis.
